A KEGG organism pathway
Organism: Shewanella psychrotolerans (Prokaryotes > Bacteria > other Gammaproteobacteria > Shewanella)
Derived from the reference map by orthology, which does not show that the pathway is active here.
Only part of this genome's gene assignments is listed here.

## Reaction sequence 1 (genes listed for only part of it)
(1) Sulfur-carrier protein => Adenylyl-[sulfur-carrier protein]. Reaction R07459.
(2) Adenylyl-[sulfur-carrier protein] => Thiocarboxy-[sulfur-carrier protein]. [Enzyme]-S-sulfanylcysteine + Adenylyl-[sulfur-carrier protein] + Reduced acceptor <=> AMP + Thiocarboxy-[sulfur-carrier protein] + [Enzyme]-cysteine + Acceptor (R07461, EC 2.8.1.4). Catalysed by tRNA uracil 4-sulfurtransferase: thiI (K0I62_13680).
(3) New starting compound: L-Tyrosine => Iminoglycine. L-Tyrosine + S-Adenosyl-L-methionine + Reduced acceptor <=> Iminoglycine + 4-Cresol + 5'-Deoxyadenosine + L-Methionine + Acceptor (R10246, EC 4.1.99.19). Catalysed by 2-iminoacetate synthase: thiH (K0I62_10830).
(4) 1-Deoxy-D-xylulose 5-phosphate + Iminoglycine + Thiocarboxy-[sulfur-carrier protein] => 2-[(2R,5Z)-2-Carboxy-4-methylthiazol-5(2H)-ylidene]ethyl phosphate. Reaction R10247.
(5) 2-[(2R,5Z)-2-Carboxy-4-methylthiazol-5(2H)-ylidene]ethyl phosphate => 2-(2-Carboxy-4-methylthiazol-5-yl)ethyl phosphate. Reaction R09977.
(6) New starting compound: Aminoimidazole ribotide => 4-Amino-2-methyl-5-(phosphooxymethyl)pyrimidine. Aminoimidazole ribotide + S-Adenosyl-L-methionine <=> 4-Amino-2-methyl-5-(phosphooxymethyl)pyrimidine + 5'-Deoxyadenosine + L-Methionine + Formate + CO (R03472, EC 4.1.99.17). Catalysed by phosphomethylpyrimidine synthase: thiC (K0I62_10855).
(7) 4-Amino-2-methyl-5-(phosphooxymethyl)pyrimidine => 4-Amino-5-hydroxymethyl-2-methylpyrimidine diphosphate. ATP + 4-Amino-2-methyl-5-(phosphooxymethyl)pyrimidine <=> ADP + 4-Amino-5-hydroxymethyl-2-methylpyrimidine diphosphate (R04509, EC 2.7.4.7). Catalysed by hydroxymethylpyrimidine kinase / phosphomethylpyrimidine kinase / thiamine-phosphate diphosphorylase: thiE (K0I62_10850).
(8) 4-Amino-5-hydroxymethyl-2-methylpyrimidine diphosphate + 2-(2-Carboxy-4-methylthiazol-5-yl)ethyl phosphate => Thiamin monophosphate. 4-Amino-5-hydroxymethyl-2-methylpyrimidine diphosphate + 2-(2-Carboxy-4-methylthiazol-5-yl)ethyl phosphate <=> Thiamin monophosphate + Diphosphate + CO2 (R10712, EC 2.5.1.3). Catalysed by hydroxymethylpyrimidine kinase / phosphomethylpyrimidine kinase / thiamine-phosphate diphosphorylase: thiE.
(9) Thiamin monophosphate => Thiamin diphosphate. ATP + Thiamin monophosphate <=> ADP + Thiamin diphosphate (R00617, EC 2.7.4.16). Catalysed by thiamine-monophosphate kinase: thiL (K0I62_05180).

## Reaction sequence 2 (genes listed for only part of it)
(1) 5-(2-Hydroxyethyl)-4-methylthiazole => 4-Methyl-5-(2-phosphooxyethyl)thiazole. Reaction R04448.
(2) New starting compound: 4-Amino-5-hydroxymethyl-2-methylpyrimidine => 4-Amino-2-methyl-5-(phosphooxymethyl)pyrimidine. ATP + 4-Amino-5-hydroxymethyl-2-methylpyrimidine <=> ADP + 4-Amino-2-methyl-5-(phosphooxymethyl)pyrimidine (R03471, EC 2.7.1.49). Catalysed by hydroxymethylpyrimidine kinase / phosphomethylpyrimidine kinase / thiamine-phosphate diphosphorylase: thiE.
(3) 4-Amino-2-methyl-5-(phosphooxymethyl)pyrimidine => 4-Amino-5-hydroxymethyl-2-methylpyrimidine diphosphate. Reaction R04509 (thiE), as in step 7 of reaction sequence 1.
(4) 4-Amino-5-hydroxymethyl-2-methylpyrimidine diphosphate + 4-Methyl-5-(2-phosphooxyethyl)thiazole => Thiamin monophosphate. 4-Amino-5-hydroxymethyl-2-methylpyrimidine diphosphate + 4-Methyl-5-(2-phosphooxyethyl)thiazole <=> Diphosphate + Thiamin monophosphate (R03223, EC 2.5.1.3). Catalysed by hydroxymethylpyrimidine kinase / phosphomethylpyrimidine kinase / thiamine-phosphate diphosphorylase: thiE.

## Further reactions
- Thiamin monophosphate => Thiamine. Thiamin monophosphate + H2O <=> Thiamine + Orthophosphate (R02135, EC 3.1.3.1, 3.1.3.100). Catalysed by alkaline phosphatase: K0I62_05050, K0I62_05055, K0I62_16355; ribosome biogenesis GTPase / thiamine phosphate phosphatase: rsgA (K0I62_02705).
- Thiamin diphosphate => Thiamin monophosphate. Thiamin diphosphate + H2O <=> Thiamin monophosphate + Orthophosphate (R00615, EC 3.6.1.-). Catalysed by ribosome biogenesis GTPase / thiamine phosphate phosphatase: rsgA.
- Thiamin diphosphate => Thiamin triphosphate. Thiamin diphosphate + ADP <=> Thiamin triphosphate + AMP (R11319, EC 2.7.4.3). Catalysed by adenylate kinase: adk (K0I62_08220).
- D-Glyceraldehyde 3-phosphate + Pyruvate => 1-Deoxy-D-xylulose 5-phosphate. Pyruvate + D-Glyceraldehyde 3-phosphate <=> 1-Deoxy-D-xylulose 5-phosphate + CO2 (R05636, EC 2.2.1.7). Catalysed by 1-deoxy-D-xylulose-5-phosphate synthase: dxs (K0I62_13705).

Name of this pathway: Thiamine metabolism - Shewanella psychrotolerans
KEGG pathway spsj00730
Class: Metabolism > Metabolism of cofactors and vitamins

## Modules complete in this genome
- Thiamine biosynthesis, prokaryotes, AIR (+ DXP/tyrosine) => TMP/TPP (M00127)
